EMBL GEMs Mycobacterium parafortuitum CCUG 20999: Pyruvate metabolism
Organism: Mycobacterium parafortuitum CCUG 20999
13 reactions and 18 genes.
The model file names no subsystems; reactions are grouped by the subsystem or pathway that their identifiers have in BiGG, VMH, KEGG or MetaCyc, so a group may be only a fragment of its pathway.

1. Acetate kinase, EC 2.7.2.15
   Acetate + ATP <=> Acetyl phosphate + ADP  (cytosol)
   Genes: WP_083142245.1 or WP_083145557.1

2. Phosphotransacetylase, EC 2.3.1.8
   Acetyl-CoA + Phosphate <=> Acetyl phosphate + CoA  (cytosol)
   Genes: WP_083142246.1

3. Acetyl-CoA synthetase, EC 6.2.1.1
   Acetate + ATP + CoA => Acetyl-CoA + AMP + Diphosphate  (cytosol)
   Genes: WP_083141326.1 or WP_083142070.1 or WP_083145929.1

4. Acetaldehyde dehydrogenase (acetylating), EC 1.2.1.10
   Acetaldehyde + CoA + NAD+ <=> Acetyl-CoA + H+ + NADH  (cytosol)
   Genes: WP_083142102.1 or WP_083142867.1

5. Acetaldehyde dehydrogenase
   Acetyl-CoA + 2 H+ + 2 NADH => CoA + Ethanol + 2 NAD+  (cytosol)
   Genes: WP_083142867.1

6. Alcohol dehydrogenase (ethanol), EC 1.1.1.71
   Ethanol + NAD+ <=> Acetaldehyde + H+ + NADH  (cytosol)
   Genes: WP_083141857.1 or WP_083141956.1 or WP_083142492.1 or WP_083142867.1 or WP_083143829.1 or WP_083145017.1

7. Alcohol dehydrogenase  reverse rxn  acetaldehyde   ethanol, EC 1.1.1.71
   Acetaldehyde + H+ + NADH => Ethanol + NAD+  (cytosol)
   Genes: WP_083142867.1 or WP_083143829.1 or WP_083145017.1

8. Aldose reductase (acetol)
   Acetol + H+ + NADPH => (S)-Propane-1,2-diol + NADP+  (cytosol)

9. (S)-Malate:(acceptor) oxidoreductase, EC 1.1.5.4
   FAD + L-Malate => FADH2 + Oxaloacetate  (cytosol)
   Genes: WP_083145715.1

10. D-Lactaldehyde NAD+ oxidoreductase (glutathione-formylating)
   Reduced glutathione + D-Lactaldehyde + NAD+ <=> H+ + (R)-S-Lactoylglutathione + NADH  (cytosol)
   Genes: WP_083141857.1 or WP_083141956.1

11. L LACD
   L-Lactate + 2 Ferricytochrome c => Pyruvate + 2 Ferrocytochrome c C42H53FeN8O6S2  (cytosol)
   Genes: WP_083144908.1

12. Pyruvate flavodoxin oxidoreductase, EC 1.2.7.-, 1.2.7.1
   CoA + H+ + Pyruvate + Flavodoxin (oxidized) - obsolete => Acetyl-CoA + CO2 + Flavodoxin (reduced) - obsolete  (cytosol)
   Genes: WP_083143654.1 and WP_083144571.1

13. Pyruvate decarboxylase, EC 4.1.1.1
   H+ + Pyruvate => Acetaldehyde + CO2  (cytosol)
   Genes: WP_083143017.1